Organism: Physcomitrium patens
Source: MapMan bin assignment (MapMan 3, cosmoss V1.6)

Genes assigned to this bin (23):
Pp1s215_95V6.1, Pp1s242_64V6.1, Pp1s269_10V6.1, Pp1s269_10V6.2, Pp1s269_11V6.1, Pp1s269_11V6.2, Pp1s269_11V6.3, Pp1s269_11V6.4, Pp1s269_11V6.5, Pp1s269_11V6.6, Pp1s269_11V6.7, Pp1s269_11V6.8, Pp1s346_26V6.1, Pp1s434_14V6.1, Pp1s434_8V6.1, Pp1s434_8V6.2, Pp1s434_8V6.3, Pp1s434_9V6.1, Pp1s434_9V6.2, Pp1s434_9V6.3, Pp1s434_9V6.4, Pp1s434_9V6.5, Pp1s69_29V6.1

MapMan bin: major CHO metabolism > synthesis > starch > transporter
Identifier: 2.1.2.5
Parent bin: major CHO metabolism > synthesis > starch
